Heme O biosynthesis in Geomesophilobacter sediminis

Class: Porphyrin-containing compound metabolism. Proteins placed by automatic annotation (unreviewed entries).

Sub-pathway: heme O from protoheme
Step 1 of 1: heme o synthase (EC 2.5.1.141). Genes: ctaB (JFN93_15585, A0A8J7J0L7), ctaB (JFN93_04875, A0A8J7JHU3)
  heme b + (2E,6E)-farnesyl diphosphate + H2O = Fe(II)-heme o + diphosphate [RHEA:28070]
